Fatty acid elongation (even-chain) in Mus musculus
Subsystem of MMR (Mouse-GEM), a genome-scale metabolic model of Mus musculus. It holds 20 reactions and 15 genes.

- malonyl-CoA + palmitoyl-CoA -> 3-oxooctadecanoyl-CoA + CO2 + CoA in the cytosol. Very-Long-Chain 3-Oxoacyl Coenzyme A Synthase (EC 2.3.1.199), encoded by Elovl1 or Elovl2 or Elovl3 or Elovl4 or Elovl5 or Elovl6 or Elovl7.
- 3-oxooctadecanoyl-CoA + H+ + NADPH -> 3-hydroxyoctadecanoyl-CoA + NADP+ in the cytosol. HMR_2191 (EC 1.1.1.330), encoded by Hsd17b12.
- 3-hydroxyoctadecanoyl-CoA -> (2E)-octadecenoyl-CoA + H2O in the cytosol. Very-Long-Chain (3R)-3-Hydroxyacyl Coenzyme A Dehydratase (EC 4.2.1.134), encoded by Higd2a or Hacd1 [Ptpla] or Hacd3 [Ptplad1] or Hacd4 [Ptplad2] or Hacd2 [Ptplb].
- (2E)-octadecenoyl-CoA + H+ + NADPH -> NADP+ + stearoyl-CoA in the cytosol. HMR_2194 (EC 1.3.1.93), encoded by Tecr or Tecrl.
- malonyl-CoA + stearoyl-CoA -> 3-oxoeicosanoyl-CoA + CO2 + CoA in the cytosol. HMR_2201 (EC 2.3.1.199), encoded by Elovl1 or Elovl2 or Elovl3 or Elovl4 or Elovl5 or Elovl6 or Elovl7.
- 3-oxoeicosanoyl-CoA + H+ + NADPH -> 3-hydroxyeicosanoyl-CoA + NADP+ in the cytosol. HMR_2202 (EC 1.1.1.330), encoded by Hsd17b12.
- 3-hydroxyeicosanoyl-CoA -> (2E)-eicosenoyl-CoA + H2O in the cytosol. HMR_2203 (EC 4.2.1.134), encoded by Higd2a or Hacd1 [Ptpla] or Hacd3 [Ptplad1] or Hacd4 [Ptplad2] or Hacd2 [Ptplb].
- (2E)-eicosenoyl-CoA + H+ + NADPH -> eicosanoyl-CoA + NADP+ in the cytosol. HMR_2204 (EC 1.3.1.93), encoded by Tecr or Tecrl.
- eicosanoyl-CoA + malonyl-CoA -> 3-oxodocosanoyl-CoA + CO2 + CoA in the cytosol. HMR_2205 (EC 2.3.1.199), encoded by Elovl1 or Elovl2 or Elovl3 or Elovl4 or Elovl5 or Elovl6 or Elovl7.
- 3-oxodocosanoyl-CoA + H+ + NADPH -> 3-hydroxydocosanoyl-CoA + NADP+ in the cytosol. HMR_2208 (EC 1.1.1.330), encoded by Hsd17b12.
- 3-hydroxydocosanoyl-CoA -> (2E)-docosenoyl-CoA + H2O in the cytosol. HMR_2209 (EC 4.2.1.134), encoded by Higd2a or Hacd1 [Ptpla] or Hacd3 [Ptplad1] or Hacd4 [Ptplad2] or Hacd2 [Ptplb].
- (2E)-docosenoyl-CoA + H+ + NADPH -> docosanoyl-CoA + NADP+ in the cytosol. Very-Long-Chain Enoyl Coenzyme A Reductase (EC 1.3.1.93), encoded by Tecr or Tecrl.
- docosanoyl-CoA + malonyl-CoA -> 3-oxotetracosanoyl-CoA + CO2 + CoA in the cytosol. Very-Long-Chain 3-Oxoacyl Coenzyme A Synthase (EC 2.3.1.199), encoded by Elovl1 or Elovl2 or Elovl3 or Elovl4 or Elovl5 or Elovl6 or Elovl7.
- 3-oxotetracosanoyl-CoA + H+ + NADPH -> 3-hydroxytetracosanoyl-CoA + NADP+ in the cytosol. HMR_2212 (EC 1.1.1.330), encoded by Hsd17b12.
- 3-hydroxytetracosanoyl-CoA -> (2E)-tetracosenoyl-CoA + H2O in the cytosol. HMR_2213 (EC 4.2.1.134), encoded by Higd2a or Hacd1 [Ptpla] or Hacd3 [Ptplad1] or Hacd4 [Ptplad2] or Hacd2 [Ptplb].
- (2E)-tetracosenoyl-CoA + H+ + NADPH -> NADP+ + tetracosanoyl-CoA in the cytosol. HMR_2214 (EC 1.3.1.93), encoded by Tecr or Tecrl.
- malonyl-CoA + tetracosanoyl-CoA -> 3-oxohexacosanoyl-CoA + CO2 + CoA in the cytosol. Very-Long-Chain 3-Oxoacyl Coenzyme A Synthase (EC 2.3.1.199), encoded by Elovl1 or Elovl2 or Elovl3 or Elovl4 or Elovl5 or Elovl6 or Elovl7.
- 3-oxohexacosanoyl-CoA + H+ + NADPH -> 3-hydroxyhexacosanoyl-CoA + NADP+ in the cytosol. Very-Long-Chain 3-Oxoacyl Coenzyme A Reductase (EC 1.1.1.330), encoded by Hsd17b12.
- 3-hydroxyhexacosanoyl-CoA -> (2E)-hexacosenoyl-CoA + H2O in the cytosol. Very-Long-Chain (3R)-3-Hydroxyacyl Coenzyme A Dehydratase (EC 4.2.1.134), encoded by Higd2a or Hacd1 [Ptpla] or Hacd3 [Ptplad1] or Hacd4 [Ptplad2] or Hacd2 [Ptplb].
- (2E)-hexacosenoyl-CoA + H+ + NADPH -> hexacosanoyl-CoA + NADP+ in the cytosol. Very-Long-Chain Enoyl Coenzyme A Reductase (EC 1.3.1.93), encoded by Tecr or Tecrl.

Genes: Elovl1, Elovl2, Elovl3, Elovl4, Elovl5, Elovl6, Elovl7, Hsd17b12, Higd2a, Hacd1, Hacd3, Hacd4, Hacd2, Tecr, Tecrl